Tyrosine, Tryptophan, and Phenylalanine Metabolism in Sulfitobacter pontiacus DSM 10014
Subsystem of EMBL GEMs Sulfitobacter pontiacus DSM 10014, a genome-scale metabolic model of Sulfitobacter pontiacus DSM 10014. It holds 21 reactions and 25 genes.
The model file names no subsystems; reactions are grouped by the subsystem or pathway that their identifiers have in BiGG, VMH, KEGG or MetaCyc, so a group may be only a fragment of its pathway.

1. 3-deoxy-D-arabino-heptulosonate 7-phosphate synthetase (DDPA), EC 2.5.1.54
   D-Erythrose 4-phosphate + H2O + Phosphoenolpyruvate -> 2-Dehydro-3-deoxy-D-arabino-heptonate 7-phosphate + Phosphate  (cytosol)
   Genes: AB1495_RS14080

2. 3-dehydroquinate synthase (DHQS), EC 4.2.3.4
   2-Dehydro-3-deoxy-D-arabino-heptonate 7-phosphate -> 3-Dehydroquinate + Phosphate  (cytosol)
   Genes: aroB

3. 3-dehydroquinate dehydratase, irreversible (DHQTi), EC 4.2.1.10
   3-Dehydroquinate -> 3-Dehydroshikimate + H2O  (cytosol)
   Genes: aroQ

4. Shikimate dehydrogenase (SHK3Dr), EC 1.1.1.282
   3-Dehydroshikimate + H+ + NADPH <-> NADP+ + Shikimate  (cytosol)
   Genes: AB1495_RS06050

5. Shikimate kinase (SHKK), EC 2.7.1.71
   ATP + Shikimate -> ADP + H+ + Shikimate 5-phosphate  (cytosol)
   Genes: AB1495_RS13345

6. 3-phosphoshikimate 1-carboxyvinyltransferase (PSCVT), EC 2.5.1.19
   Phosphoenolpyruvate + Shikimate 5-phosphate <-> 5-O-(1-Carboxyvinyl)-3-phosphoshikimate + Phosphate  (cytosol)
   Genes: aroA

7. Chorismate synthase (CHORS), EC 4.2.3.5
   5-O-(1-Carboxyvinyl)-3-phosphoshikimate -> Chorismate + Phosphate  (cytosol)
   Genes: aroC

8. Anthranilate synthase (ANS), EC 4.1.3.27
   Chorismate + L-Glutamine -> Anthranilate + L-Glutamate + H+ + Pyruvate  (cytosol)
   Genes: trpE and AB1495_RS00070

9. Anthranilate phosphoribosyltransferase (ANPRT), EC 2.4.2.18
   Anthranilate + 5-Phospho-alpha-D-ribose 1-diphosphate -> Diphosphate + N-(5-Phospho-D-ribosyl)anthranilate  (cytosol)
   Genes: trpD or AB1495_RS06815

10. Phosphoribosylanthranilate isomerase (irreversible) (PRAIi), EC 5.3.1.24
   N-(5-Phospho-D-ribosyl)anthranilate -> 1-(2-Carboxyphenylamino)-1-deoxy-D-ribulose 5-phosphate  (cytosol)
   Genes: AB1495_RS02180

11. Indole-3-glycerol-phosphate synthase (IGPS), EC 4.1.1.48
   1-(2-Carboxyphenylamino)-1-deoxy-D-ribulose 5-phosphate + H+ -> C'-(3-Indolyl)-glycerol 3-phosphate + CO2 + H2O  (cytosol)
   Genes: trpC

12. Tryptophan synthase (indoleglycerol phosphate) (TRPS1), EC 4.2.1.20
   C'-(3-Indolyl)-glycerol 3-phosphate + L-Serine -> Glyceraldehyde 3-phosphate + H2O + L-Tryptophan  (cytosol)
   Genes: trpB and trpA

13. Tryptophanase (L-tryptophan) (TRPAS2), EC 4.1.99.1
   H2O + L-Tryptophan <-> Indole + Ammonium + Pyruvate  (cytosol)

14. Tryptophan synthase (indole) (TRPS2), EC 4.2.1.20
   Indole + L-Serine -> H2O + L-Tryptophan  (cytosol)
   Genes: trpB

15. Tryptophan synthase (indoleglycerol phosphate) (TRPS3), EC 4.2.1.20
   C'-(3-Indolyl)-glycerol 3-phosphate -> Glyceraldehyde 3-phosphate + Indole  (cytosol)
   Genes: trpA

16. Phenylalanine transaminase (PHETA1), EC 2.6.1.9
   2-Oxoglutarate + L-Phenylalanine <-> L-Glutamate + Phenylpyruvate  (cytosol)
   Genes: AB1495_RS06635 or AB1495_RS08280 or AB1495_RS07025 or AB1495_RS00045 or hisC or AB1495_RS13525 or AB1495_RS10930 or AB1495_RS06965

17. Tyrosine transaminase (TYRTA), EC 2.6.1.1, 2.6.1.5, 2.6.1.57
   2-Oxoglutarate + L-Tyrosine <-> 3-(4-Hydroxyphenyl)pyruvate + L-Glutamate  (cytosol)
   Genes: AB1495_RS07025 or AB1495_RS00045 or hisC or AB1495_RS10930 or AB1495_RS06965

18. Indolepyruvate ferredoxin oxidoreductase (phenylpyvurate) (IOR2b)
   CoA + Phenylpyruvate + Ferredoxin (oxidized form 4:2) <-> CO2 + H+ + Phenylacetyl-CoA + Ferredoxin (reduced form 4:2)  (cytosol)

19. Chorismate mutase (CHORM), EC 5.4.99.5
   Chorismate -> Prephenate  (cytosol)

20. Prephenate dehydrogenase (PPND), EC 1.3.1.12
   NAD+ + Prephenate -> 3-(4-Hydroxyphenyl)pyruvate + CO2 + NADH  (cytosol)
   Genes: aroA or AB1495_RS02800

21. Prephenate dehydratase (PPNDH), EC 4.2.1.91
   H+ + Prephenate -> CO2 + H2O + Phenylpyruvate  (cytosol)
   Genes: AB1495_RS04010

Genes: trpD, AB1495_RS06815, trpE, AB1495_RS00070, aroC, AB1495_RS14080, aroB, aroQ, trpC, AB1495_RS06635, AB1495_RS08280, AB1495_RS07025, AB1495_RS00045, hisC, AB1495_RS13525, AB1495_RS10930, AB1495_RS06965, aroA, AB1495_RS02800, AB1495_RS04010, AB1495_RS02180, AB1495_RS06050, AB1495_RS13345, trpB, trpA